IMP biosynthesis via salvage pathway in Anaerosolibacter carboniphilus

Class: Purine metabolism. Proteins placed by automatic annotation (unreviewed entries).

Sub-pathway: IMP from hypoxanthine
Step 1 of 1: hypoxanthine phosphoribosyltransferase (EC 2.4.2.8). Genes: HNQ80_003174 (A0A841KXR8)
  IMP + diphosphate = hypoxanthine + 5-phospho-alpha-D-ribose 1-diphosphate [RHEA:17973]
  GMP + diphosphate = guanine + 5-phospho-alpha-D-ribose 1-diphosphate [RHEA:25424]
Step 1 of 1: hypoxanthine phosphoribosyltransferase (EC 2.4.2.8). Genes: HNQ80_003138 (A0A841KUJ6)
  GMP + diphosphate = guanine + 5-phospho-alpha-D-ribose 1-diphosphate [RHEA:25424]
  IMP + diphosphate = hypoxanthine + 5-phospho-alpha-D-ribose 1-diphosphate [RHEA:17973]
